Organism: Thalassobaculum litoreum DSM 18839. Proteins placed by automatic annotation (unreviewed entries).

Sub-pathway: menaquinol from 1,4-dihydroxy-2-naphthoate
Step 2 of 2: demethylmenaquinone methyltransferase (EC 2.1.1.163); 2-methoxy-6-polyprenyl-1,4-benzoquinol methylase (EC 2.1.1.201). Genes: ubiE (SAMN05660686_03352, A0A8G2BLR2)
  a 2-demethylmenaquinol + S-adenosyl-L-methionine = a menaquinol + S-adenosyl-L-homocysteine + H(+) [RHEA:42640]
  a 2-methoxy-6-(all-trans-polyprenyl)benzene-1,4-diol + S-adenosyl-L-methionine = a 5-methoxy-2-methyl-3-(all-trans-polyprenyl)benzene-1,4-diol + S-adenosyl-L-homocysteine + H(+) [RHEA:28286]

Pathway: menaquinone biosynthesis (quinol/quinone metabolism) in Thalassobaculum litoreum DSM 18839.
